MapMan bin: Vesicle trafficking > post-Golgi trafficking > target membrane fusion > membrane fusion complexes > Qa-type SNARE components
Species: Setaria italica
Database: MapMan bin assignment (PLAZA 5.0)
Identifier: 22.3.5.1.1
Parent bin: Vesicle trafficking > post-Golgi trafficking > target membrane fusion > membrane fusion complexes
Child terms with annotated genes: Vesicle trafficking > post-Golgi trafficking > target membrane fusion > membrane fusion complexes > Qa-type SNARE components > SYP1-group component (9); Vesicle trafficking > post-Golgi trafficking > target membrane fusion > membrane fusion complexes > Qa-type SNARE components > SYP2-group component (3); Vesicle trafficking > post-Golgi trafficking > target membrane fusion > membrane fusion complexes > Qa-type SNARE components > SYP3-group component (2); Vesicle trafficking > post-Golgi trafficking > target membrane fusion > membrane fusion complexes > Qa-type SNARE components > SYP4-group component (1); Vesicle trafficking > post-Golgi trafficking > target membrane fusion > membrane fusion complexes > Qa-type SNARE components > SYP8-group component (1)

Vesicle trafficking > post-Golgi trafficking > target membrane fusion > membrane fusion complexes > Qa-type SNARE components > SYP1-group component (9):
Seita.1G039700, Seita.2G042700, Seita.2G337400, Seita.3G347200, Seita.4G229100, Seita.7G214300, Seita.7G277400, Seita.9G063400, Seita.9G101200

Vesicle trafficking > post-Golgi trafficking > target membrane fusion > membrane fusion complexes > Qa-type SNARE components > SYP2-group component (3):
- Seita.1G287900
- Seita.4G093000
- Seita.5G058000

Vesicle trafficking > post-Golgi trafficking > target membrane fusion > membrane fusion complexes > Qa-type SNARE components > SYP3-group component (2):
Seita.3G104700, Seita.5G127100

Vesicle trafficking > post-Golgi trafficking > target membrane fusion > membrane fusion complexes > Qa-type SNARE components > SYP4-group component (1):
Seita.4G012500

Vesicle trafficking > post-Golgi trafficking > target membrane fusion > membrane fusion complexes > Qa-type SNARE components > SYP8-group component (1):
- Seita.7G177800
